Regulon: Bostr.7200s0184 targets
Species: Boechera stricta
Database: PlantRegMap
Method: promoter motif matches that lie in conserved elements or pass the FunTFBS conservation filter

Targets with a functional binding site (FunTFBS) (81):
Bostr.0556s0177, Bostr.26527s0195, Bostr.2021s0109, Bostr.2570s0144, Bostr.7867s0291, Bostr.26326s0150, Bostr.20129s0135, Bostr.19424s0483, Bostr.26675s0410, Bostr.13158s0217, Bostr.0556s0234, Bostr.0124s0012, Bostr.18473s0189, Bostr.0568s0219, Bostr.19424s0286, Bostr.12302s0137, Bostr.9638s0014, Bostr.27991s0160, Bostr.24513s0128, Bostr.19424s0654, Bostr.3148s0166, Bostr.10040s0231, Bostr.10199s0030, Bostr.29344s0014, Bostr.20129s0067,
Bostr.8819s0092, Bostr.10273s0424, Bostr.7867s0176, Bostr.15774s0161, Bostr.7200s0073, Bostr.0556s0402, Bostr.20129s0066, Bostr.20129s0469, Bostr.7128s0023, Bostr.7867s1115, Bostr.7867s0762, Bostr.26959s0094, Bostr.25219s0276, Bostr.7867s1347, Bostr.26833s0224, Bostr.20505s0073, Bostr.2902s0004, Bostr.26833s0747, Bostr.12659s0396, Bostr.3640s0079, Bostr.13158s0218, Bostr.23794s0742, Bostr.10273s0189, Bostr.0556s0553, Bostr.13671s0317,
Bostr.26527s0375, Bostr.2618s0024, Bostr.5022s0124, Bostr.19424s0825, Bostr.0124s0178, Bostr.8169s0006, Bostr.20903s0022, Bostr.13671s0318, Bostr.3877s0005, Bostr.26959s0083, Bostr.0568s0392, Bostr.29344s0015, Bostr.26527s0018, Bostr.26833s0225, Bostr.26833s0979, Bostr.7867s0888, Bostr.0697s0112, Bostr.27895s0135, Bostr.13158s0340, Bostr.12659s0261, Bostr.22252s0130, Bostr.2618s0025, Bostr.25463s0253, Bostr.26833s0933, Bostr.3148s0128,
Bostr.18351s0241, Bostr.10058s0038, Bostr.18473s0092, Bostr.0556s0026, Bostr.0568s0166, Bostr.15697s0048

Targets with a motif in a conserved element (165):
Bostr.0556s0196, Bostr.0568s0275, Bostr.0568s0414, Bostr.0568s0565, Bostr.0697s0126, Bostr.10040s0234, Bostr.10040s0257, Bostr.10040s0290, Bostr.10199s0025, Bostr.10199s0029, Bostr.10199s0162, Bostr.10273s0344, Bostr.1040s0066, Bostr.10689s0027, Bostr.10689s0063, Bostr.10689s0064, Bostr.11793s0014, Bostr.11793s0026, Bostr.12659s0118, Bostr.12659s0213, Bostr.12659s0227, Bostr.12659s0413, Bostr.12722s0013, Bostr.13083s0053, Bostr.13129s0173,
Bostr.13129s0265, Bostr.13129s0421, Bostr.13129s0433, Bostr.13129s0442, Bostr.13175s0052, Bostr.13208s0054, Bostr.13671s0050, Bostr.13671s0055, Bostr.13671s0151, Bostr.13671s0160, Bostr.13671s0290, Bostr.13671s0352, Bostr.14419s0014, Bostr.14419s0023, Bostr.14419s0066, Bostr.1460s0021, Bostr.1460s0028, Bostr.1460s0029, Bostr.1460s0111, Bostr.15654s0012, Bostr.15697s0104, Bostr.15697s0381, Bostr.15860s0005, Bostr.16335s0031, Bostr.16335s0032,
Bostr.18351s0234, Bostr.19046s0002, Bostr.19046s0012, Bostr.19046s0066, Bostr.19424s0126, Bostr.19424s0197, Bostr.19424s0300, Bostr.19424s0418, Bostr.19424s0553, Bostr.19424s0793, Bostr.19424s0844, Bostr.19424s0918, Bostr.20129s0072, Bostr.20129s0128, Bostr.20129s0214, Bostr.20129s0234, Bostr.20129s0471, Bostr.2021s0105, Bostr.2021s0117, Bostr.20505s0146, Bostr.20505s0167, Bostr.20903s0047, Bostr.20903s0135, Bostr.21132s0006, Bostr.2128s0096,
Bostr.2128s0125, Bostr.22157s0129, Bostr.22252s0199, Bostr.23794s0121, Bostr.23794s0471, Bostr.23794s0541, Bostr.23794s0603, Bostr.25219s0175, Bostr.25219s0397, Bostr.25219s0468, Bostr.25219s0529, Bostr.25463s0181, Bostr.25463s0319, Bostr.25542s0011, Bostr.25542s0063, Bostr.25542s0230, Bostr.25570s0016, Bostr.2570s0023, Bostr.25993s0065, Bostr.25993s0272, Bostr.25993s0284, Bostr.25993s0285, Bostr.26326s0002, Bostr.26675s0016, Bostr.26675s0021,
Bostr.26675s0059, Bostr.26675s0111, Bostr.26675s0188, Bostr.26833s0081, Bostr.26833s0137, Bostr.26833s0236, Bostr.26833s0292, Bostr.26833s0297, Bostr.26833s0298, Bostr.26833s0385, Bostr.26833s0604, Bostr.26833s0976, Bostr.26959s0048, Bostr.27895s0070, Bostr.27895s0141, Bostr.27991s0045, Bostr.27991s0112, Bostr.27991s0162, Bostr.28243s0008, Bostr.28625s0105, Bostr.28625s0147, Bostr.2902s0135, Bostr.2902s0357, Bostr.29044s0045, Bostr.29223s0053,
Bostr.29246s0011, Bostr.29505s0027, Bostr.29827s0110, Bostr.29827s0239, Bostr.2983s0115, Bostr.2983s0211, Bostr.30275s0102, Bostr.30275s0112, Bostr.30275s0473, Bostr.30275s0486, Bostr.3053s0017, Bostr.3148s0037, Bostr.3288s0011, Bostr.3288s0017, Bostr.3288s0073, Bostr.4824s0006, Bostr.4824s0061, Bostr.5763s0074, Bostr.6251s0042, Bostr.6251s0135, Bostr.6251s0159, Bostr.6758s0045, Bostr.6864s0109, Bostr.6864s0156, Bostr.7128s0503,
Bostr.7128s0542, Bostr.7128s0637, Bostr.7305s0054, Bostr.7867s0150, Bostr.7867s0238, Bostr.7867s0649, Bostr.7867s0800, Bostr.7867s1014, Bostr.7867s1230, Bostr.7903s0027, Bostr.7921s0001, Bostr.8169s0017, Bostr.8819s0088, Bostr.9638s0004, Bostr.9686s0010
